Menaquinone biosynthesis in Gaiella occulta

Class: Quinol/quinone metabolism. Proteins placed by automatic annotation (unreviewed entries).

Sub-pathway: menaquinol from 1,4-dihydroxy-2-naphthoate
Step 2 of 2: demethylmenaquinone methyltransferase (EC 2.1.1.163). Genes: menG (Gocc_3011, A0A7M2YT25)
  a 2-demethylmenaquinol + S-adenosyl-L-methionine = a menaquinol + S-adenosyl-L-homocysteine + H(+) [RHEA:42640]

Not placed at a step:
Member: aminodeoxyfutalosine synthase (EC 2.5.1.120). Genes: mqnE (Gocc_3009, A0A7M2YTJ2)
  3-[(1-carboxyvinyl)-oxy]benzoate + S-adenosyl-L-methionine + H2O = 6-amino-6-deoxyfutalosine + hydrogencarbonate + L-methionine + H(+) [RHEA:33075]
Member: cyclic dehypoxanthinyl futalosine synthase (EC 1.21.98.1). Genes: mqnC (Gocc_3007, A0A7M2YSS1)
  dehypoxanthine futalosine + S-adenosyl-L-methionine = cyclic dehypoxanthinylfutalosinate + 5'-deoxyadenosine + L-methionine + H(+) [RHEA:33083]
Member: 5,8-dihydroxy-2-naphthoate synthase (EC 4.1.99.29). Genes: mqnD (Gocc_3061, A0A7M2YT65)
  cyclic dehypoxanthinylfutalosinate = 1,4-dihydroxy-6-naphthoate + dihydroxyacetone [RHEA:33087]
Member: chorismate dehydratase (EC 4.2.1.151). Genes: mqnA (Gocc_3008, A0A7M2YSR9)
  chorismate = 3-[(1-carboxyvinyl)-oxy]benzoate + H2O [RHEA:40051]
